(R,R)-butane-2,3-diol biosynthesis in Bombilactobacillus mellifer

Class: Polyol metabolism. Proteins placed by automatic annotation (unreviewed entries).

Sub-pathway: (R,R)-butane-2,3-diol from pyruvate
Step 2 of 3: acetolactate decarboxylase (EC 4.1.1.5). Genes: aldB (JG30_13330, A0A0F4LQQ4)
  (2S)-2-acetolactate + H(+) = (R)-acetoin + CO2 [RHEA:21580]
